Organism: Davidia involucrata
Source: MapMan bin assignment (PLAZA 5.0)

Genes assigned to this bin (2):
- Dinv07682
- Dinv12385

MapMan bin: Protein biosynthesis > organelle machinery > mitochondrial ribosome > large ribosomal subunit proteome > component mtRPL1
Identifier: 17.7.1.1.1
Parent bin: Protein biosynthesis > organelle machinery > mitochondrial ribosome > large ribosomal subunit proteome
